Organism: Ficedula albicollis. Proteins placed by automatic annotation (unreviewed entries).

Sub-pathway: N-acetyl-alpha-D-glucosamine 1-phosphate from alpha-D-glucosamine 6-phosphate (route I)
Step 1 of 2: glucosamine-phosphate N-acetyltransferase (EC 2.3.1.4). Genes: FERMT2 (A0A803V2T7)
  D-glucosamine 6-phosphate + acetyl-CoA = N-acetyl-D-glucosamine 6-phosphate + CoA + H(+) [RHEA:10292]
Step 2 of 2: phosphoacetylglucosamine mutase (EC 5.4.2.3). Genes: PGM3 (U3JJ60)
  N-acetyl-alpha-D-glucosamine 1-phosphate = N-acetyl-D-glucosamine 6-phosphate [RHEA:23804]

Sub-pathway: alpha-D-glucosamine 6-phosphate from D-fructose 6-phosphate
Step 1 of 1: glutamine--fructose-6-phosphate transaminase (isomerizing) (EC 2.6.1.16). Genes: GFPT1 (U3JBR2), GFPT2 (U3JZ24)
  D-fructose 6-phosphate + L-glutamine = D-glucosamine 6-phosphate + L-glutamate [RHEA:13237]

Pathway: UDP-N-acetyl-alpha-D-glucosamine biosynthesis (nucleotide-sugar biosynthesis) in Ficedula albicollis.
